XMP biosynthesis via de novo pathway in Rasamsonia emersonii CBS 393.64

Class: Purine metabolism. Proteins placed by automatic annotation (unreviewed entries).

Sub-pathway: XMP from IMP
Step 1 of 1: IMP dehydrogenase (EC 1.1.1.205). Genes: T310_9432 (A0A0F4YFL5)
  IMP + NAD(+) + H2O = XMP + NADH + H(+) [RHEA:11708]
